Cysteine and methionine metabolism - Acinetobacter chinensis
KEGG pathway achi00270
Organism: Acinetobacter chinensis (Prokaryotes > Bacteria > other Gammaproteobacteria > Acinetobacter)
Projected from a reference pathway through KEGG orthologs, so not all of it need apply to this organism.
Class: Metabolism > Amino acid metabolism

Cysteine and methionine are sulfur-containing amino acids. Cysteine is synthesized from serine through different pathways in different organism groups. In bacteria and plants, cysteine is converted from serine (via acetylserine) by transfer of hydrogen sulfide. In animals, methionine-derived homocysteine is used as sulfur source and its condensation product with serine (cystathionine) is converted to cysteine. Cysteine is metabolized to pyruvate in multiple routes. Methionine is an essential amino acid, which animals cannot synthesize. In bacteria and plants, methionine is synthesized from aspartate. S-Adenosylmethionine (SAM), synthesized from methionine and ATP, is a methyl group donor in many important transfer reactions including DNA methylation for regulation of gene expression. SAM may also be used to regenerate methionine in the methionine salvage pathway.

Cysteine biosynthesis, serine => cysteine (module M00021, complete in this genome):
1. L-Serine <=> O-Acetyl-L-serine. L-Serine + Acetyl-CoA <=> O-Acetyl-L-serine + CoA (R00586, EC 2.3.1.30). Catalysed by serine O-acetyltransferase: CDG60_10925, cysE (CDG60_11260).
2. O-Acetyl-L-serine + Hydrogen sulfide => L-Cysteine. O-Acetyl-L-serine + Hydrogen sulfide <=> L-Cysteine + Acetate (R00897, EC 2.5.1.47). Catalysed by cysteine synthase: cysK (CDG60_09255).

Methionine biosynthesis, aspartate => homoserine => methionine (module M00017, partly present):
1. L-Aspartate => 4-Phospho-L-aspartate. ATP + L-Aspartate <=> ADP + 4-Phospho-L-aspartate (R00480, EC 2.7.2.4). Catalysed by aspartate kinase: CDG60_11050.
2. 4-Phospho-L-aspartate => L-Aspartate 4-semialdehyde. L-Aspartate 4-semialdehyde + Orthophosphate + NADP+ <=> 4-Phospho-L-aspartate + NADPH + H+ (R02291, EC 1.2.1.11). Catalysed by aspartate-semialdehyde dehydrogenase: asd (CDG60_03200).
3. L-Aspartate 4-semialdehyde <=> L-Homoserine. L-Homoserine + NAD+ <=> L-Aspartate 4-semialdehyde + NADH + H+ (R01773, EC 1.1.1.3). Catalysed by homoserine dehydrogenase: CDG60_02035. Alternatively: L-Homoserine + NADP+ <=> L-Aspartate 4-semialdehyde + NADPH + H+ (R01775, EC 1.1.1.3). Catalysed by homoserine dehydrogenase: CDG60_02035.
4. L-Homoserine <=> O-Succinyl-L-homoserine. Succinyl-CoA + L-Homoserine <=> CoA + O-Succinyl-L-homoserine (R01777, EC 2.3.1.46). Catalysed by homoserine O-acetyltransferase/O-succinyltransferase: CDG60_15625.
5. O-Succinyl-L-homoserine => L-Cystathionine. Reaction R03260. No gene is listed for this step.
6. From the product of step 3: L-Homoserine => O-Phospho-L-homoserine. Reaction R01771. No gene is listed for this step.
7. O-Phospho-L-homoserine => L-Cystathionine. Reaction R13363. No gene is listed for this step.
8. L-Cystathionine => L-Homocysteine. L-Cystathionine + H2O <=> L-Homocysteine + Ammonia + Pyruvate (R01286, EC 4.4.1.13). Catalysed by cysteine-S-conjugate beta-lyase: CDG60_16005.
9. L-Homocysteine => L-Methionine. 5-Methyltetrahydrofolate + L-Homocysteine <=> Tetrahydrofolate + L-Methionine (R00946, EC 2.1.1.13). Catalysed by 5-methyltetrahydrofolate--homocysteine methyltransferase: CDG60_13305. Alternatively: 5-Methyltetrahydropteroyltri-L-glutamate + L-Homocysteine <=> Tetrahydropteroyltri-L-glutamate + L-Methionine (R04405, EC 2.1.1.14). Catalysed by 5-methyltetrahydropteroyltriglutamate--homocysteine methyltransferase: CDG60_11800.

Methionine degradation (module M00035, partly present):
1. L-Methionine => S-Adenosyl-L-methionine. Orthophosphate + Diphosphate + S-Adenosyl-L-methionine <=> ATP + L-Methionine + H2O (R00177, EC 2.5.1.6). Catalysed by S-adenosylmethionine synthetase: CDG60_10610.
2. S-Adenosyl-L-methionine => S-Adenosyl-L-homocysteine. S-Adenosyl-L-methionine + DNA cytosine <=> S-Adenosyl-L-homocysteine + 5-Methylcytosine in DNA (R04858, EC 2.1.1.37). Catalysed by DNA (cytosine-5)-methyltransferase 1: CDG60_14120.
3. S-Adenosyl-L-homocysteine => L-Homocysteine. S-Adenosyl-L-homocysteine + H2O <=> Adenosine + L-Homocysteine (R00192, EC 3.13.2.1). Catalysed by adenosylhomocysteinase: CDG60_06115.
4. L-Serine + L-Homocysteine => L-Cystathionine. Reaction R01290. No gene is listed for this step.

Further reactions:
* 5'-Methylthioadenosine => 5-Methylthio-D-ribose. 5'-Methylthioadenosine + H2O <=> Adenine + 5-Methylthio-D-ribose (R01401, EC 3.2.2.9). Catalysed by adenosylhomocysteine nucleosidase: CDG60_00925.
* 5'-Methylthioadenosine => S-Methyl-5-thio-D-ribose 1-phosphate. 5'-Methylthioadenosine + Orthophosphate <=> Adenine + S-Methyl-5-thio-D-ribose 1-phosphate (R01402, EC 2.4.2.28). Catalysed by purine-nucleoside/S-methyl-5'-thioadenosine phosphorylase / adenosine deaminase: pgeF (CDG60_05475).
* 4-Methylthio-2-oxobutanoic acid => L-Methionine. 4-Methylthio-2-oxobutanoic acid + L-Glutamate <=> L-Methionine + 2-Oxoglutarate (R07396, EC 2.6.1.57). Catalysed by aromatic-amino-acid transaminase: CDG60_09335.
* S-Adenosyl-L-homocysteine => S-Ribosyl-L-homocysteine. S-Adenosyl-L-homocysteine + H2O <=> S-Ribosyl-L-homocysteine + Adenine (R00194, EC 3.2.2.9). Catalysed by adenosylhomocysteine nucleosidase: CDG60_00925.
* Methanethiol => L-Methionine. O-Acetyl-L-homoserine + Methanethiol <=> L-Methionine + Acetate (R00651, EC 2.5.1.49). Catalysed by O-acetylhomoserine (thiol)-lyase: CDG60_16890.
* L-Homoserine => O-Acetyl-L-homoserine. Acetyl-CoA + L-Homoserine <=> CoA + O-Acetyl-L-homoserine (R01776, EC 2.3.1.31). Catalysed by homoserine O-acetyltransferase/O-succinyltransferase: CDG60_15625.
* O-Acetyl-L-homoserine => L-Homocysteine. O-Acetyl-L-homoserine + Hydrogen sulfide <=> L-Homocysteine + Acetate (R01287, EC 2.5.1.49). Catalysed by O-acetylhomoserine (thiol)-lyase: CDG60_16890.
* O-Acetyl-L-homoserine => L-Homocysteine. O-Acetyl-L-homoserine + Thiosulfate + Thioredoxin + H+ <=> L-Homocysteine + Sulfite + Thioredoxin disulfide + Acetate (R02026). Catalysed by O-acetylhomoserine (thiol)-lyase: CDG60_16890.
* 2-Oxobutanoate <=> (S)-2-Aminobutanoate. (S)-2-Aminobutanoate + 2-Oxoglutarate <=> 2-Oxobutanoate + L-Glutamate (R10991, EC 2.6.1.42). Catalysed by branched-chain amino acid aminotransferase: CDG60_03760.
* (S)-2-Aminobutanoate => gamma-L-Glutamyl-L-2-aminobutyrate. ATP + L-Glutamate + (S)-2-Aminobutanoate <=> ADP + Orthophosphate + gamma-L-Glutamyl-L-2-aminobutyrate (R10993, EC 6.3.2.2). Catalysed by glutamate---cysteine ligase: CDG60_17510.
* O-Succinyl-L-homoserine => L-Homocysteine. O-Succinyl-L-homoserine + Hydrogen sulfide <=> L-Homocysteine + Succinate (R01288, EC 2.5.1.-). Catalysed by O-succinylhomoserine sulfhydrylase: CDG60_10000.
* L-Cysteine <=> Pyruvate. L-Cysteine + H2O <=> Hydrogen sulfide + Pyruvate + Ammonia (R00782, EC 4.4.1.13). Catalysed by cysteine-S-conjugate beta-lyase: CDG60_16005.
* 3-Sulfino-L-alanine => 3-Sulfinylpyruvate. 3-Sulfino-L-alanine + 2-Oxoglutarate <=> 3-Sulfinylpyruvate + L-Glutamate (R02619, EC 2.6.1.1). Catalysed by aspartate aminotransferase: CDG60_07000.
* Mercaptopyruvate => Pyruvate. Mercaptopyruvate + Thioredoxin <=> Hydrogen sulfide + Pyruvate + Thioredoxin disulfide (R03105, EC 2.8.1.2). Catalysed by thiosulfate/3-mercaptopyruvate sulfurtransferase: CDG60_17600.
* L-Cysteine <=> Mercaptopyruvate. L-Cysteine + 2-Oxoglutarate <=> Mercaptopyruvate + Glutamate (R00896, EC 2.6.1.1). Catalysed by aspartate aminotransferase: CDG60_07000.
* L-Cysteate <=> 3-Sulfopyruvate. L-Cysteate + 2-Oxoglutarate <=> 3-Sulfopyruvate + L-Glutamate (R02433, EC 2.6.1.1). Catalysed by aspartate aminotransferase: CDG60_07000.
* L-Cystine => Thiocysteine. L-Cystine + H2O <=> Pyruvate + Ammonia + Thiocysteine (R02408, EC 4.4.1.13). Catalysed by cysteine-S-conjugate beta-lyase: CDG60_16005.
* O-Phospho-L-serine <=> 3-Phosphonooxypyruvate. O-Phospho-L-serine + 2-Oxoglutarate <=> 3-Phosphonooxypyruvate + L-Glutamate (R04173, EC 2.6.1.52). Catalysed by phosphoserine aminotransferase: CDG60_06530.
* 3-Phosphonooxypyruvate <=> 3-Phospho-D-glycerate. 3-Phospho-D-glycerate + NAD+ <=> 3-Phosphonooxypyruvate + NADH + H+ (R01513, EC 1.1.1.95). Catalysed by D-3-phosphoglycerate dehydrogenase / 2-oxoglutarate reductase: CDG60_16375.
* O-Phospho-L-serine => L-Cysteine. O-Phospho-L-serine + Hydrogen sulfide <=> L-Cysteine + Orthophosphate (R07274, EC 2.5.1.47). Catalysed by cysteine synthase: cysK.
* O-Acetyl-L-serine => S-Sulfo-L-cysteine. O-Acetyl-L-serine + Thiosulfate <=> S-Sulfo-L-cysteine + Acetate (R03132, EC 2.5.1.144). Catalysed by S-sulfo-L-cysteine synthase (O-acetyl-L-serine-dependent): cysM (CDG60_03685).
* (2R)-3-Sulfolactate <=> 3-Sulfopyruvate. (2R)-3-Sulfolactate + NAD+ <=> 3-Sulfopyruvate + NADH + H+ (R07136, EC 1.1.1.37). Catalysed by malate dehydrogenase: CDG60_15480.

Modules complete in this genome:
* Cysteine biosynthesis, serine => cysteine (M00021)
